Prephenate biosynthesis in Polynucleobacter tropicus

Class: Metabolic intermediate biosynthesis. Proteins placed by automatic annotation (unreviewed entries).

Sub-pathway: prephenate from chorismate
Step 1 of 1: chorismate mutase (EC 5.4.99.5); prephenate dehydratase (EC 4.2.1.51). Genes: DCO17_02475 (A0A6M9PP99)
  chorismate = prephenate [RHEA:13897]
  prephenate + H(+) = 3-phenylpyruvate + CO2 + H2O [RHEA:21648]
